Pathway: Pentose and glucuronate interconversions - Pseudoleptotrichia goodfellowii
KEGG pathway lgo00040
Organism: Pseudoleptotrichia goodfellowii (Prokaryotes > Bacteria > Fusobacteriota > Pseudoleptotrichia)
Derived from the reference map by orthology, which does not show that the pathway is active here.
Class: Metabolism > Carbohydrate metabolism

## Reactions
* D-Xylulose <=> D-Xylulose 5-phosphate. ATP + D-Xylulose <=> ADP + D-Xylulose 5-phosphate (R01639, EC 2.7.1.17). Catalysed by xylulokinase: JCM16774_1964.
* D-Glucose 1-phosphate => UDP-glucose. UTP + D-Glucose 1-phosphate <=> Diphosphate + UDP-glucose (R00289, EC 2.7.7.9). Catalysed by UTP--glucose-1-phosphate uridylyltransferase: JCM16774_1253.
* 3-Dehydro-L-gulonate 6-phosphate => L-Xylulose 5-phosphate. 3-Dehydro-L-gulonate 6-phosphate + H+ <=> L-Xylulose 5-phosphate + CO2 (R07125, EC 4.1.1.85). Catalysed by 3-dehydro-L-gulonate-6-phosphate decarboxylase: ulaD (JCM16774_0630).
* D-Xylose <=> D-Xylulose (R01432, EC 5.3.1.5). Catalysed by xylose isomerase: JCM16774_1965.
* 5-Dehydro-4-deoxy-D-glucuronate <=> (4S)-4,6-Dihydroxy-2,5-dioxohexanoate (R04383, EC 5.3.1.17). Catalysed by 4-deoxy-L-threo-5-hexosulose-uronate ketol-isomerase: JCM16774_1524.
* D-Ribulose 5-phosphate <=> D-Xylulose 5-phosphate (R01529, EC 5.1.3.1). Catalysed by ribulose-phosphate 3-epimerase: JCM16774_1099.
* D-Ribulose 1-phosphate <=> Glycerone phosphate + Glycolaldehyde (R12696, EC 4.1.2.17). Catalysed by L-fuculose-phosphate aldolase: JCM16774_0240.
* L-Ribulose 5-phosphate <=> L-Xylulose 5-phosphate (R03244, EC 5.1.3.22). Catalysed by L-ribulose-5-phosphate 3-epimerase: JCM16774_0631.
* L-Ribulose 5-phosphate <=> D-Xylulose 5-phosphate (R05850, EC 5.1.3.4). Catalysed by L-ribulose-5-phosphate 4-epimerase: JCM16774_0632.
